ubiquinol-6 bypass biosynthesis (eukaryotic) in Penicillium italicum
Subsystem of Pitalicum (Penicillium-GEMs), a genome-scale metabolic model of Penicillium italicum. It holds 6 reactions and 2 genes.
The model file names no subsystems; reactions are grouped by the subsystem or pathway that their identifiers have in BiGG, VMH, KEGG or MetaCyc, so a group may be only a fragment of its pathway.

1. 3,4-dihydroxybenzoate: hexaprenyl-diphosphate hexaprenyltransferase
   ALL-TRANS-HEXAPRENYL-DIPHOSPHATE_CCO-CYTOSOL + protocatechuate => diphosphate + 3-HEXAPRENYL-45-DIHYDROXYBENZOATE_CCO-CYTOSOL  (CCO-CYTOSOL)
   Genes: KGO73180.1

2. hexaprenyldihydroxybenzoate methyltransferase
   3-HEXAPRENYL-45-DIHYDROXYBENZOATE_CCO-CYTOSOL + S-adenosyl-L-methionine => S-adenosyl-L-homocysteine + H+ + 3-HEXAPRENYL-4-HYDROXY-5-METHOXYBENZOATE_CCO-CYTOSOL  (CCO-CYTOSOL)
   Genes: KGO69656.1

3. no name RXN3O-73
   3-HEXAPRENYL-4-HYDROXY-5-METHOXYBENZOATE_CCO-CYTOSOL => 2-HEXAPRENYL-6-METHOXYPHENOL_CCO-CYTOSOL + CO2  (CCO-CYTOSOL)
   Genes: unknown gene

4. no name RXN3O-12
   2-HEXAPRENYL-6-METHOXYPHENOL_CCO-CYTOSOL + oxygen => 2-HEXAPRENYL-6-METHOXY-14-BENZOQUINOL_CCO-CYTOSOL + H2O  (CCO-CYTOSOL)
   Genes: unknown gene

5. no name ENZRXN-21516
   ALL-TRANS-HEXAPRENYL-DIPHOSPHATE_CCO-CYTOSOL + vanillate => diphosphate + 3-HEXAPRENYL-4-HYDROXY-5-METHOXYBENZOATE_CCO-CYTOSOL  (CCO-CYTOSOL)
   Genes: KGO73180.1

6. no name ENZRXN-21517
   ALL-TRANS-HEXAPRENYL-DIPHOSPHATE_CCO-CYTOSOL + 4-amino-3-methoxybenzoate => 3-hexaprenyl-4-amino-5-methoxybenzoate + diphosphate  (CCO-CYTOSOL)
   Genes: KGO73180.1